AGORA2 Trabulsiella guamensis ATCC 49490: genome-scale metabolic model of Trabulsiella guamensis ATCC 49490 (version 2.01)
AGORA2 reconstructs the metabolism of human-associated microbes: drafts from KBase/ModelSEED refined with the DEMETER pipeline (Heinken et al. 2023, PMID 36658342).

The model has 1866 reactions, 1515 metabolites and 839 genes. Metabolites by compartment: cytosol 1165, extracellular space 175, periplasm 175.

Subsystems (reactions, genes):
- Transport, periplasmatic: 380, 0
- Glycerophospholipid metabolism: 234, 32
- Exchange/demand reaction: 187, 103
- Fatty acid synthesis: 124, 18
- Nucleotide interconversion: 75, 52
- Glycolysis/gluconeogenesis: 39, 50
- Arginine and proline metabolism: 37, 43
- Cell wall biosynthesis: 37, 24
- Reactions with no subsystem: 32, 14
- Lipopolysaccharide biosynthesis: 30, 20
- Pentose phosphate pathway: 28, 31
- Valine, leucine, and isoleucine metabolism: 26, 26
- Pyruvate metabolism: 26, 37
- Folate metabolism: 25, 19
- Pyrimidine synthesis: 24, 20
- Methionine and cysteine metabolism: 23, 23
- Glycine, serine, alanine, and threonine metabolism: 23, 34
- Citric acid cycle: 22, 26
- Starch and sucrose metabolism: 22, 18
- Ubiquinone and other terpenoid-quinone biosynthesis: 21, 15
- Peptide metabolism: 18, 7
- Histidine metabolism: 18, 18
- Fructose and mannose metabolism: 18, 22
- Pentose and glucuronate interconversions: 17, 26
- NAD metabolism: 17, 18
- Glyoxylate and dicarboxylate metabolism: 17, 17
- Tyrosine metabolism: 15, 22
- Vitamin B12 metabolism: 15, 9
- Aminosugar metabolism: 15, 18
- Pyrimidine catabolism: 15, 11
- Terpenoid backbone biosynthesis: 14, 8
- CoA synthesis: 13, 12
- Purine synthesis: 13, 14
- Vitamin B2 metabolism: 13, 13
- Phenylalanine metabolism: 13, 17
- Propanoate metabolism: 12, 16
- Vitamin B6 metabolism: 12, 13
- Purine catabolism: 12, 16
- Tryptophan metabolism: 12, 12
- Alanine and aspartate metabolism: 12, 23
- Galactose metabolism: 11, 15
- Glutamate metabolism: 9, 13
- Thiamine metabolism: 9, 10
- Heme synthesis: 9, 8
- Glutathione metabolism: 8, 12
- Fatty acid oxidation: 8, 8
- Lysine metabolism: 8, 10
- Ascorbate and aldarate metabolism: 7, 8
- Urea cycle: 7, 12
- Biotin metabolism: 7, 10
- Sulfur metabolism: 7, 9
- Nitrogen metabolism: 5, 3
- Unassigned: 5, 5
- Butanoate metabolism: 4, 6
- Beta-alanine metabolism: 4, 6
- Nucleotide salvage pathway: 4, 4
- Cholesterol metabolism: 4, 3
- Aminobenzoate degradation: 3, 4
- Methane metabolism: 3, 2
- Others: 3, 3
- Tetrahydrobiopterin metabolism: 3, 2
- Inositol phosphate metabolism: 3, 1
- Selenoamino acid metabolism: 3, 4
- ROS detoxification: 3, 6
- Biosynthesis of siderophore group nonribosomal peptides: 2, 4
- Nucleotide sugar metabolism: 2, 3
- tRNA Charging: 2, 2
- Miscellaneous: 2, 5
- Drug metabolism: 2, 0
- CoA catabolism: 2, 2
- Vitamin A metabolism: 2, 5
- Transport, extracellular: 1, 0
- Taurine and hypotaurine metabolism: 1, 1
- Squalene and cholesterol synthesis: 1, 2
- Benzoate degradation: 1, 1
- Oxidative phosphorylation: 1, 1
- Lipoate metabolism: 1, 2
- Carbon fixation in photosynthetic organisms: 1, 1
- Steroid metabolism: 1, 1
- Bile acid synthesis: 1, 4

Biomass reaction biomass376: 0.0030965 10-Formyltetrahydrofolate + 0.0030965 2-Demethylmenaquinone 8 + 0.0030965 5-Methyltetrahydrofolate + 0.0030965 acyl carrier protein + 0.025011 Peptidoglycan polymer (n subunits) + 0.0030965 Adenosylcobalamin + 0.42793 L-alanine + 0.0030965 S-Adenosyl-L-methionine + 0.2467 L-arginine + 0.20083 L-asparagine + 0.20083 L-aspartate + 40.1102 ATP + 0.0030965 calcium(2+) + 0.0030965 Chloride + 0.010648 cardiolipin (tetraoctadecanoyl, n-C18:0) + 0.010648 cardiolipin (14-methyl-hexadecanoyl, anteiso-C17) + 0.010648 cardiolipin (15-methyl-hexadecanoyl, iso-C17) + 0.0030965 Coenzyme A + 0.0030965 Co2+ + 0.025011 core oligosaccharide lipid A + 0.084104 CTP + 0.0030965 Cu2+ + 0.076146 L-cysteine + 0.01487 dATP + 0.01717 dCTP + 0.01717 dGTP + DNA replication + 0.02504 dTDP-L-rhamnose + 0.01487 dTTP + 0.0030965 Flavin adenine dinucleotide oxidized + 0.0030965 Fe2+ + 0.0030965 Fe3+ + 0.21909 L-glutamine + 0.21909 L-glutamate + 0.50987 Glycine + 0.0030965 Reduced glutathione + 0.13541 GTP + 35.5403 Water + 0.079264 L-histidine + 0.2418 L-isoleucine + 0.0030965 potassium + 0.02504 KDO(2)-lipid IV(A) with laurate + 0.37539 L-leucine + 0.28544 L-lysine + 0.1278 L-methionine + 0.0030965 magnesium + 0.0030965 Mn2+ + 0.0030965 Menaquinone 8 + 0.0030965 Nicotinamide adenine dinucleotide + 0.0030965 Nicotinamide adenine dinucleotide phosphate + 0.010648 phosphatidylethanolamine (dioctadecanoyl, n-C18:0) + 0.010648 Phosphatidylethanolamine (14-methyl-hexadecanoyl, anteiso-C17) + 0.010648 Phosphatidylethanolamine (15-methyl-hexadecanoyl, iso-C17) + 0.010648 Phosphatidylglycerol (dioctadecanoyl, n-C18:0) + 0.010648 Phosphatidylglycerol (14-methyl-hexadecanoyl, anteiso-C17) + 0.010648 Phosphatidylglycerol (15-methyl-hexadecanoyl, iso-C17) + 0.15452 L-phenylalanine + 0.0030965 Protoheme + 0.18435 L-proline + Protein biosynthesis + 0.0030965 Putrescine + 0.0030965 Pyridoxal 5-phosphate + 0.0030965 Ubiquinone-8 + 0.0030965 Riboflavin + RNA transcription + 0.17946 L-serine + 0.0030965 Siroheme + 0.0030965 sulfate + 0.0030965 Spermidine + 0.0030965 5,6,7,8-Tetrahydrofolate + 0.0030965 Thiamine diphosphate + 0.21107 L-threonine + 0.047202 L-tryptophan + 0.12068 L-tyrosine + 0.025011 Undecaprenyl diphosphate + 0.090832 UTP + 0.35223 L-valine + 0.0030965 Zinc => 0.025011 Peptidoglycan polymer (n-1 subunits) + 40 ADP + 0.0030965 apoprotein + Produced biomass + 0.0030965 Cobinamide + 0.0030965 5,6-Dimethylbenzimidazole + 40 proton + 39.9969 hydrogenphosphate + 0.4846 Diphosphate